# Nitrogen metabolism - Paraburkholderia bonniea
KEGG pathway pbon00910
Organism: Paraburkholderia bonniea (Prokaryotes > Bacteria > Betaproteobacteria > Paraburkholderia)
Genes are placed on KEGG's reference pathway by orthology. The organism may not use every step.
Class: Metabolism > Energy metabolism

The biological process of the nitrogen cycle is a complex interplay among different microorganisms catalyzing different reactions, where nitrogen is found in various oxidation states ranging from +5 in nitrate to -3 in ammonia. The core nitrogen cycle involves four reduction pathways and two oxidation pathways. Nitrogen fixation is the process of reducing atmospheric molecular nitrogen to ammonia, a biologically useful reduced form incorporated into amino acids and other vital compounds. The ability of fixing atmospheric nitrogen by the nitrogenase enzyme complex is present in restricted prokaryotes (diazotrophs). The other reduction pathways are assimilatory nitrate reduction and dissimilatory nitrate reduction both for conversion to ammonia, and denitrification. Denitrification is a respiration in which nitrate or nitrite is reduced as a terminal electron acceptor under low oxygen or anoxic conditions, producing gaseous nitrogen compounds (N2, NO and N2O) to the atmosphere. The two oxidation pathways are nitrification and anaerobic ammonium oxidation (anammox). Nitrification is the oxidation of ammonia (NH3) with oxygen into nitrite followed by the oxidation of nitrite into nitrate. The first step is performed by ammonia-oxidizing microorganisms (e.g., Nitrosomonas and Nitrosococcus) and the second step by nitrite-oxidizing microorganisms (e.g., Nitrobacter). Anammox is a biochemical process of oxidizing ammonium (NH4+) into dinitrogen gas (N2) using nitrite as an electron acceptor. It occurs in the anammoxosome, a membrane bound compartment inside the cytoplasm, of anammox bacteria (e.g., Planctomycetes).

Dissimilatory nitrate reduction, nitrate => ammonia (module M00530, partly present):
Step 1: Nitrate => Nitrite. Nitrite + Acceptor + H2O <=> Nitrate + Reduced acceptor (R00798, EC 1.7.99.-). Catalysed by nitrate reductase (cytochrome): napA (QS306_14340); nitrate reductase (cytochrome), electron transfer subunit: QS306_14345. Alternatively: 2 Ferrocytochrome + Nitrate <=> 2 Ferricytochrome + Nitrite + H2O (R03071, EC 1.9.6.1). Catalysed by nitrate reductase (cytochrome): napA.
Step 2: Nitrite => Ammonia. Reaction R00787 or R05712. No gene is listed for this step.

Further reactions:
- Ammonia => L-Glutamine. ATP + L-Glutamate + Ammonia <=> ADP + Orthophosphate + L-Glutamine (R00253, EC 6.3.1.2). Catalysed by glutamine synthetase: glnA (QS306_05695), QS306_15030.
- L-Glutamate <=> Ammonia. L-Glutamate + NAD+ + H2O <=> 2-Oxoglutarate + Ammonia + NADH + H+ (R00243, EC 1.4.1.3). Catalysed by glutamate dehydrogenase (NAD(P)+): QS306_12190.
- L-Glutamate <=> Ammonia. L-Glutamate + NADP+ + H2O <=> 2-Oxoglutarate + Ammonia + NADPH + H+ (R00248, EC 1.4.1.13, 1.4.1.3). Catalysed by glutamate dehydrogenase (NAD(P)+): QS306_12190; glutamate synthase (NADPH) large chain: QS306_02650; glutamate synthase (NADPH) small chain: QS306_02655.
- L-Glutamine => L-Glutamate. 2 L-Glutamate + NADP+ <=> L-Glutamine + 2-Oxoglutarate + NADPH + H+ (R00114, EC 1.4.1.13). Catalysed by glutamate synthase (NADPH) large chain: QS306_02650; glutamate synthase (NADPH) small chain: QS306_02655.
- CO2 => HCO3-. HCO3- + H+ <=> CO2 + H2O (R10092, EC 4.2.1.1). Catalysed by carbonic anhydrase: can (QS306_13520); carbonic anhydrase: QS306_02195.
- 2-Nitropropane => Nitrite. Ethylnitronate + Oxygen + Reduced FMN <=> Acetaldehyde + Nitrite + FMN + H2O (R00025, EC 1.13.12.16). Catalysed by nitronate monooxygenase: QS306_00060, QS306_00410.
- Nitrile => Ammonia. Nitrile + 2 H2O <=> Carboxylate + Ammonia (R00540, EC 3.5.5.1). Catalysed by nitrilase: QS306_00840.
